Organism: Arachis duranensis
Source: PlantRegMap (part 1 of 2)
Method: promoter scan with the factor's binding motif, no further support

Genes with the motif in their promoter (4653):
Aradu.2T5ER, Aradu.NR4MV, Aradu.QS2D1, Aradu.ENW92, Aradu.5QW1W, Aradu.GHZ7R, Aradu.KE2TT, Aradu.AE9WN, Aradu.EZ8L5, Aradu.8I374, Aradu.270HA, Aradu.UW4UG, Aradu.24I8J, Aradu.AYB51, Aradu.ZL9WR, Aradu.D5B5P, Aradu.E6CC8, Aradu.5RG0K, Aradu.YQ98N, Aradu.GS1TU, Aradu.SRK6L, Aradu.V1Y8P, Aradu.3CF4E, Aradu.C0GMC, Aradu.PU1U8,
Aradu.0AE9J, Aradu.LEE20, Aradu.YF1F6, Aradu.D6W9N, Aradu.SZL9Z, Aradu.BI9F2, Aradu.646M1, Aradu.U16MC, Aradu.BVL00, Aradu.FH3GQ, Aradu.7J6XP, Aradu.07558, Aradu.QCG85, Aradu.7H9F1, Aradu.D0AKP, Aradu.B37KY, Aradu.X25B7, Aradu.GY8WD, Aradu.Z06PE, Aradu.39711, Aradu.C3CNH, Aradu.J2H81, Aradu.0D3A4, Aradu.YQW51, Aradu.ECS2U,
Aradu.7NI41, Aradu.4LR8A, Aradu.2JF9A, Aradu.24F6S, Aradu.R4JGP, Aradu.1J44L, Aradu.KIZ8T, Aradu.N52J2, Aradu.XJ2K8, Aradu.03MTI, Aradu.FYW4S, Aradu.Z9W3C, Aradu.N610V, Aradu.E73C7, Aradu.DY5S9, Aradu.40V65, Aradu.D6ANH, Aradu.7HE2L, Aradu.BUW4Z, Aradu.I5TJY, Aradu.NT7NC, Aradu.0Z7KI, Aradu.GC0EH, Aradu.BFU9W, Aradu.3V23Y,
Aradu.2TW3V, Aradu.DG0G7, Aradu.WM0X2, Aradu.YE99Z, Aradu.4X3T1, Aradu.TL5TI, Aradu.Y6X63, Aradu.V68II, Aradu.FSY43, Aradu.IXP2U, Aradu.US50A, Aradu.YL690, Aradu.C69SC, Aradu.0RF9R, Aradu.LWJ6Y, Aradu.30IM4, Aradu.ANS8T, Aradu.F2V98, Aradu.KVD8P, Aradu.ZH5TG, Aradu.2L0NM, Aradu.U0IN9, Aradu.DQN0M, Aradu.9181C, Aradu.0Y4FK,
Aradu.C7X3Q, Aradu.6DL9M, Aradu.W8MVJ, Aradu.9E2AM, Aradu.XLV7R, Aradu.T7C6H, Aradu.I1GRS, Aradu.6X0HU, Aradu.KG94L, Aradu.Q6K9Q, Aradu.R39Q0, Aradu.HTZ1M, Aradu.HU5YB, Aradu.5GS43, Aradu.K8BR4, Aradu.KB1DP, Aradu.KA15S, Aradu.AXZ18, Aradu.G23Y9, Aradu.UG026, Aradu.G69VN, Aradu.FW3IU, Aradu.K83YT, Aradu.GKD84, Aradu.R4V51,
Aradu.L9ISE, Aradu.V3JVM, Aradu.37AIY, Aradu.D7LWC, Aradu.0G5T2, Aradu.Y6LUX, Aradu.TTC2Y, Aradu.PS85R, Aradu.GQI2P, Aradu.GN6SE, Aradu.963AT, Aradu.L5UNP, Aradu.B49RU, Aradu.3YJ2J, Aradu.I9X8G, Aradu.WZ6VA, Aradu.22IYP, Aradu.1FC14, Aradu.QF2QL, Aradu.ED9IS, Aradu.W263M, Aradu.RK78S, Aradu.QYJ0L, Aradu.VM1WJ, Aradu.D47ZF,
Aradu.F30S6, Aradu.18ZP1, Aradu.0QK6U, Aradu.4KE1C, Aradu.9B60Q, Aradu.ZEL8X, Aradu.R9PSM, Aradu.KRX9K, Aradu.N71TY, Aradu.P4HDF, Aradu.H3AX1, Aradu.W37Y5, Aradu.5QY4B, Aradu.DU4SG, Aradu.4M2H4, Aradu.VQ5U1, Aradu.S7PXX, Aradu.S3ZHW, Aradu.ZQS8V, Aradu.BZ3QW, Aradu.N3N4U, Aradu.NS1GV, Aradu.HX9QU, Aradu.CPP65, Aradu.GKE4W,
Aradu.34FHG, Aradu.10XQ1, Aradu.Y8KYC, Aradu.QS26M, Aradu.WIQ29, Aradu.Z1Y2A, Aradu.DC3ML, Aradu.6NU8A, Aradu.S37LQ, Aradu.ANV4C, Aradu.MHD6C, Aradu.CL5YM, Aradu.7ZI8V, Aradu.B3HM1, Aradu.T908D, Aradu.6W9YP, Aradu.86ZA7, Aradu.E2C31, Aradu.FUV3C, Aradu.66D5S, Aradu.D97YJ, Aradu.K3I53, Aradu.W612G, Aradu.99NXE, Aradu.68H5X,
Aradu.199N4, Aradu.FLL7U, Aradu.J9MUH, Aradu.AM0CF, Aradu.QS9UT, Aradu.79DLY, Aradu.EG26U, Aradu.H6T95, Aradu.PXZ8J, Aradu.THY46, Aradu.P9DVE, Aradu.E6L5R, Aradu.WJE7I, Aradu.R9QX8, Aradu.F1EEH, Aradu.T9UN0, Aradu.PAW9R, Aradu.W4IDN, Aradu.6L9XG, Aradu.1V5IE, Aradu.E1J2R, Aradu.BSK5U, Aradu.K4F2Q, Aradu.I0X0M, Aradu.KW28B,
Aradu.03DGE, Aradu.E3XNU, Aradu.P1VBB, Aradu.UQ2CM, Aradu.27G8H, Aradu.33LXX, Aradu.VL3IZ, Aradu.K40D1, Aradu.HWP1N, Aradu.WC9V5, Aradu.7950J, Aradu.G0LY0, Aradu.7I2FT, Aradu.CCF7R, Aradu.P9DZZ, Aradu.KMW4A, Aradu.P21UR, Aradu.WLU86, Aradu.K97H4, Aradu.BR65G, Aradu.E81HF, Aradu.T9ESX, Aradu.RQE9Z, Aradu.CGD8Q, Aradu.WX6CR,
Aradu.QS09M, Aradu.43K0P, Aradu.PU85I, Aradu.2G9F1, Aradu.64HDX, Aradu.0QE03, Aradu.T4PNC, Aradu.YCF1P, Aradu.CB42K, Aradu.T6VPT, Aradu.KPU9Q, Aradu.Z5F9U, Aradu.WDC4U, Aradu.19EUZ, Aradu.PQP79, Aradu.E5Q5Q, Aradu.V6U3V, Aradu.XK1ZX, Aradu.B2GU6, Aradu.X44I3, Aradu.I1CLH, Aradu.IL9UG, Aradu.B1S12, Aradu.F3XDM, Aradu.W9Q7M,
Aradu.BJ9KH, Aradu.G82K5, Aradu.Y8JFZ, Aradu.1FR6L, Aradu.P79Z0, Aradu.17W6W, Aradu.U6HMB, Aradu.63X21, Aradu.GCC2N, Aradu.Z4GHF, Aradu.8J9WZ, Aradu.AU4EM, Aradu.PE7A6, Aradu.M1ZGJ, Aradu.C8WPL, Aradu.ZT2TE, Aradu.938IA, Aradu.AI49Y, Aradu.W1519, Aradu.I26SU, Aradu.25S4L, Aradu.L1Q39, Aradu.26PK0, Aradu.59NQ7, Aradu.FR1WN,
Aradu.ZP2JX, Aradu.322T4, Aradu.8AT25, Aradu.TB51Z, Aradu.QKN26, Aradu.IV3UN, Aradu.CY6RI, Aradu.X5MHE, Aradu.KDH0U, Aradu.0L97P, Aradu.P4KG5, Aradu.YB0Z2, Aradu.Q7ZGM, Aradu.8S4TL, Aradu.809HD, Aradu.89THY, Aradu.8P3KF, Aradu.SPS2P, Aradu.7I20U, Aradu.QU8L1, Aradu.193G5, Aradu.70NX8, Aradu.JN637, Aradu.YZ74J, Aradu.YXW0Z,
Aradu.J4G43, Aradu.WA7AN, Aradu.6L7FC, Aradu.L5CRG, Aradu.GU9VX, Aradu.5C50M, Aradu.TBA7T, Aradu.NJ77P, Aradu.V9ADB, Aradu.KM7BW, Aradu.GLL4T, Aradu.VD77L, Aradu.33FZ2, Aradu.I957I, Aradu.Z3QT7, Aradu.FE01A, Aradu.2Q989, Aradu.4HT9J, Aradu.D6F00, Aradu.3T9SJ, Aradu.B26Z6, Aradu.TV20G, Aradu.8WU9J, Aradu.2I4G0, Aradu.8E15S,
Aradu.B7QXE, Aradu.52TEA, Aradu.BGW9K, Aradu.S1IG7, Aradu.ELF2R, Aradu.L7NET, Aradu.N4IXL, Aradu.JGV3N, Aradu.ZE8WS, Aradu.71KHE, Aradu.W4CVB, Aradu.0HJ10, Aradu.D96PA, Aradu.01E53, Aradu.MWG19, Aradu.8SK98, Aradu.K8H83, Aradu.8C561, Aradu.JZV77, Aradu.A4QZ4, Aradu.3J95M, Aradu.T5FHF, Aradu.UTW26, Aradu.39IAR, Aradu.DF4RH,
Aradu.AJ37U, Aradu.0P8B7, Aradu.VLN7I, Aradu.V8Q19, Aradu.J0ZU0, Aradu.24X36, Aradu.IR00B, Aradu.0C0S7, Aradu.268N3, Aradu.PK6TC, Aradu.G04HZ, Aradu.H9EK2, Aradu.9RE3F, Aradu.6E59T, Aradu.0W76I, Aradu.U1QIQ, Aradu.NFF5M, Aradu.BG3I6, Aradu.X0HJW, Aradu.8SL6P, Aradu.5R6ZD, Aradu.Y3MLP, Aradu.MU8MR, Aradu.MYH00, Aradu.7F2I3,
Aradu.R0CN0, Aradu.UD2Q8, Aradu.U3CBH, Aradu.VEI1P, Aradu.JD5P9, Aradu.2U645, Aradu.85W29, Aradu.1M38D, Aradu.83F0C, Aradu.UF0BI, Aradu.LQ845, Aradu.3HU59, Aradu.P47M2, Aradu.K8XCN, Aradu.YA6PI, Aradu.L9M7F, Aradu.766P6, Aradu.55VHH, Aradu.N5MEH, Aradu.SK63C, Aradu.P9BFK, Aradu.ZUE99, Aradu.US9YK, Aradu.JAD2C, Aradu.KP7PE,
Aradu.0F81T, Aradu.TQB20, Aradu.22JUN, Aradu.65TUK, Aradu.7I8AN, Aradu.508UP, Aradu.FG5KN, Aradu.2WJ8B, Aradu.N1SWE, Aradu.1IB0M, Aradu.GXA0E, Aradu.RH834, Aradu.Q80P2, Aradu.W0PPM, Aradu.WB4GB, Aradu.89SPH, Aradu.4VH05, Aradu.SE4HS, Aradu.W8L28, Aradu.PEP5T, Aradu.83BR6, Aradu.WX32R, Aradu.GV68L, Aradu.TH5KX, Aradu.AJZ98,
Aradu.9SH0T, Aradu.865GB, Aradu.2GN4D, Aradu.2W3KP, Aradu.YZA37, Aradu.0RY0N, Aradu.EKK5E, Aradu.A2NGY, Aradu.U5TFK, Aradu.MWG6L, Aradu.6CG55, Aradu.15X2A, Aradu.DU36S, Aradu.2VV41, Aradu.D9BGT, Aradu.ZQ237, Aradu.3S0EJ, Aradu.II7B4, Aradu.80AKC, Aradu.G5WLZ, Aradu.7M5RR, Aradu.215DG, Aradu.41I2U, Aradu.KNB1Y, Aradu.8L8WW,
Aradu.WI8VM, Aradu.G855J, Aradu.2ET9K, Aradu.JU2P0, Aradu.TI2TK, Aradu.7RM7Z, Aradu.C7BQ6, Aradu.2ZQ00, Aradu.33HIQ, Aradu.PHY87, Aradu.L3I19, Aradu.E3ZED, Aradu.VZ497, Aradu.Y9QTN, Aradu.E0NRM, Aradu.H15D7, Aradu.Z7D3Q, Aradu.40NPE, Aradu.P7Z3S, Aradu.7WG5V, Aradu.80QUL, Aradu.HFC9Y, Aradu.ZQ62L, Aradu.MY7N8, Aradu.A9G2W,
Aradu.61Y7W, Aradu.BL1AX, Aradu.D3WBN, Aradu.3J25S, Aradu.60FFJ, Aradu.NT54G, Aradu.65UWZ, Aradu.NZY6Q, Aradu.PUN0Z, Aradu.FS9AD, Aradu.LXW3J, Aradu.57NVY, Aradu.7R1FC, Aradu.QX5DL, Aradu.N4CE4, Aradu.KPZ9S, Aradu.P4JL0, Aradu.S4EX3, Aradu.I9F9G, Aradu.5MM8H, Aradu.V2KKS, Aradu.KC0GC, Aradu.P72BL, Aradu.XJ3JE, Aradu.43TNC,
Aradu.432N5, Aradu.X70LE, Aradu.Z0K5I, Aradu.89NJH, Aradu.HY2QM, Aradu.WPS4N, Aradu.19IAY, Aradu.DJ2MU, Aradu.832UZ, Aradu.Y8MGE, Aradu.8WJ1L, Aradu.7I106, Aradu.J36YI, Aradu.LP8UK, Aradu.EM8BY, Aradu.RCY11, Aradu.37VA0, Aradu.T8ILN, Aradu.B83GZ, Aradu.P0TWG, Aradu.41GP2, Aradu.IL0GW, Aradu.B9XZH, Aradu.TWU0S, Aradu.EA3WK,
Aradu.2GB7A, Aradu.Y38TJ, Aradu.TQ18D, Aradu.S14PW, Aradu.D3REG, Aradu.XRA1G, Aradu.JZT13, Aradu.E7FN7, Aradu.QG3PS, Aradu.PV4QE, Aradu.UX2LU, Aradu.80YU0, Aradu.P775R, Aradu.1DA34, Aradu.APF8X, Aradu.WV5HP, Aradu.QG0BG, Aradu.GT6LC, Aradu.WMR3W, Aradu.NK858, Aradu.E1N4A, Aradu.A3JK2, Aradu.PWM70, Aradu.RL2YG, Aradu.QU3G9,
Aradu.54QMN, Aradu.EI58K, Aradu.QKY9N, Aradu.WJD7K, Aradu.7I7HI, Aradu.H6NIG, Aradu.DKR1D, Aradu.S81DE, Aradu.08Y2X, Aradu.3TD2D, Aradu.GEA13, Aradu.UKY5G, Aradu.7399Q, Aradu.1H5NS, Aradu.61W2G, Aradu.6G4CM, Aradu.87FRJ, Aradu.RS0GS, Aradu.6A6AL, Aradu.71B33, Aradu.Z4ST8, Aradu.3WF0K, Aradu.39VY3, Aradu.A6HVN, Aradu.9D0F2,
Aradu.A2SS4, Aradu.2ZA2R, Aradu.4S8F5, Aradu.FU6A6, Aradu.IK6JB, Aradu.H6G2N, Aradu.U8IBL, Aradu.TI7QV, Aradu.4DT8P, Aradu.G2E09, Aradu.SYG8A, Aradu.EN99W, Aradu.ZJ292, Aradu.V72BH, Aradu.R6QT2, Aradu.QIU8Z, Aradu.VHV4W, Aradu.4BB0R, Aradu.41QE6, Aradu.1D4XY, Aradu.TKN3L, Aradu.HJ2Y0, Aradu.4EN4C, Aradu.53H6W, Aradu.K8DA4,
Aradu.5Q6G4, Aradu.2VX2Y, Aradu.BGT1C, Aradu.G6IUH, Aradu.L0QW1, Aradu.IW0ES, Aradu.93LY6, Aradu.FZZ3Q, Aradu.4D0DY, Aradu.E7K70, Aradu.IQK2Q, Aradu.HQ15A, Aradu.7Z2RH, Aradu.H0WDT, Aradu.9AT8P, Aradu.N3H9G, Aradu.B5GNC, Aradu.M9YMG, Aradu.262W4, Aradu.3L6XU, Aradu.F00XS, Aradu.LG1XI, Aradu.KXE48, Aradu.BV4I8, Aradu.E3YCV,
Aradu.E3RJE, Aradu.F7L1J, Aradu.24X5V, Aradu.QM719, Aradu.P3XDF, Aradu.469Q2, Aradu.QS6FI, Aradu.EE5WU, Aradu.UF8GX, Aradu.76D8L, Aradu.LKW4E, Aradu.HX1N5, Aradu.IAV3N, Aradu.JD14W, Aradu.YZ4F8, Aradu.9K33U, Aradu.PTU5T, Aradu.SY7XF, Aradu.GZ0QR, Aradu.A1S7T, Aradu.2HT1E, Aradu.H9U8I, Aradu.DW8RE, Aradu.L72JH, Aradu.62WGK,
Aradu.71C1P, Aradu.T6XMF, Aradu.0BT33, Aradu.19A28, Aradu.GA7ZA, Aradu.QFE2X, Aradu.ZB2AT, Aradu.I3YXT, Aradu.YB4G0, Aradu.20BZ5, Aradu.XLE33, Aradu.HT46D, Aradu.K5HNP, Aradu.59N99, Aradu.746QP, Aradu.MLK76, Aradu.H61SI, Aradu.X6AKJ, Aradu.0RF5Z, Aradu.V5FA3, Aradu.304WD, Aradu.ZFG9D, Aradu.QSH92, Aradu.137AN, Aradu.5HL6P,
Aradu.1T3XU, Aradu.7SV97, Aradu.PA8BP, Aradu.3FH81, Aradu.WGT7V, Aradu.A3EFP, Aradu.WU8B9, Aradu.17ZK2, Aradu.D4J1F, Aradu.1J3FJ, Aradu.H1BIK, Aradu.1J279, Aradu.0Y2W5, Aradu.YMY4W, Aradu.3T31N, Aradu.NQ1B4, Aradu.7N1Y7, Aradu.I1JEN, Aradu.PXG7F, Aradu.EF2HJ, Aradu.AR0PR, Aradu.Y5S5R, Aradu.RYT34, Aradu.NXB91, Aradu.2TK6V,
Aradu.X42VP, Aradu.6Z59M, Aradu.5NI6F, Aradu.96EG0, Aradu.ZMY0L, Aradu.9J6N2, Aradu.C1IW1, Aradu.E13C6, Aradu.WH49R, Aradu.U80Z7, Aradu.ZU7F1, Aradu.ZSR47, Aradu.5B90X, Aradu.LG2CP, Aradu.94PJ0, Aradu.L5RD0, Aradu.C0CGE, Aradu.R75XI, Aradu.6H2SR, Aradu.P11AK, Aradu.N3CHA, Aradu.C24KQ, Aradu.PQH62, Aradu.CA5TC, Aradu.7K98C,
Aradu.DM306, Aradu.R78AE, Aradu.60VET, Aradu.PX9A0, Aradu.31IX0, Aradu.4M7RM, Aradu.YY55G, Aradu.AQT4I, Aradu.TN0B1, Aradu.W96YS, Aradu.V3Z4U, Aradu.V39AV, Aradu.IHP1V, Aradu.9TR9H, Aradu.T955X, Aradu.C02C1, Aradu.1JP4H, Aradu.BBI8H, Aradu.1F2UP, Aradu.NH4PS, Aradu.HL0PS, Aradu.FPS72, Aradu.58TLG, Aradu.50EM8, Aradu.WY29Y,
Aradu.3K0NI, Aradu.A13V2, Aradu.TZT7Y, Aradu.N4UMX, Aradu.Z19X2, Aradu.G9TPP, Aradu.5FT1Y, Aradu.I9QSB, Aradu.N42W4, Aradu.W8J78, Aradu.L4C7Z, Aradu.KQ6RZ, Aradu.548IJ, Aradu.TNI2G, Aradu.NS08D, Aradu.635T8, Aradu.I94L5, Aradu.2E3F6, Aradu.PP2S4, Aradu.31PM4, Aradu.Z2U93, Aradu.55W9R, Aradu.219B2, Aradu.1FQ73, Aradu.RWU95,
Aradu.P13GK, Aradu.B3QUD, Aradu.A6BTS, Aradu.P2973, Aradu.CN7V5, Aradu.M3LAX, Aradu.XLL4A, Aradu.6A4CH, Aradu.018MU, Aradu.ZT7SC, Aradu.X9D8M, Aradu.P637A, Aradu.IU67T, Aradu.AZ3DS, Aradu.3Q3XZ, Aradu.Z1N61, Aradu.B9MTD, Aradu.HF66S, Aradu.J2W1Q, Aradu.JIB7P, Aradu.HJ4JY, Aradu.ZL49E, Aradu.WFR7G, Aradu.84KS3, Aradu.C1RFE,
Aradu.4J11T, Aradu.2F5XH, Aradu.WR1RX, Aradu.H7DF4, Aradu.A8MFY, Aradu.M4QQ5, Aradu.L0LXL, Aradu.4R3IT, Aradu.RQJ12, Aradu.P2TIC, Aradu.X6G84, Aradu.M6SLA, Aradu.UGB2T, Aradu.UEG62, Aradu.PA2HL, Aradu.NI4MF, Aradu.NF3KK, Aradu.7F28B, Aradu.4N88U, Aradu.VA5ME, Aradu.CV6TX, Aradu.RB60U, Aradu.93CHA, Aradu.T2XD3, Aradu.R479P,
Aradu.SFU0J, Aradu.Z4MY7, Aradu.96IDX, Aradu.9TL9J, Aradu.L5LGV, Aradu.04EM8, Aradu.11B8F, Aradu.IY9AI, Aradu.46ERH, Aradu.Z4K97, Aradu.GL12Y, Aradu.ZZ215, Aradu.LA9U1, Aradu.49W53, Aradu.C14VV, Aradu.J4FX0, Aradu.IE0Z9, Aradu.RM3VN, Aradu.7I3EF, Aradu.ZTY0U, Aradu.9L0DU, Aradu.Z4M7S, Aradu.NL60I, Aradu.SYQ5F, Aradu.U9CZ6,
Aradu.U6D7V, Aradu.IS6MU, Aradu.U01CD, Aradu.MM40G, Aradu.747VP, Aradu.S3YJN, Aradu.A43U5, Aradu.5IS8U, Aradu.B1KKT, Aradu.Z87LD, Aradu.M4ANC, Aradu.VC25Y, Aradu.P4874, Aradu.ZTJ12, Aradu.RA27D, Aradu.66KCD, Aradu.BZ1Y7, Aradu.10HN0, Aradu.8II80, Aradu.4W8ZP, Aradu.50KFD, Aradu.YV17J, Aradu.D51RM, Aradu.QZ0ZC, Aradu.0Q3CR,
Aradu.TG3XC, Aradu.FLL0H, Aradu.BFS6F, Aradu.6A597, Aradu.53538, Aradu.D3RA8, Aradu.4R4B2, Aradu.Z0FA2, Aradu.81N3V, Aradu.M3LPX, Aradu.LXV9A, Aradu.7SA2L, Aradu.FPQ3V, Aradu.XDP02, Aradu.6UQ9U, Aradu.B4P3F, Aradu.R91LR, Aradu.92K40, Aradu.Y0QGL, Aradu.QKR9Q, Aradu.J79WY, Aradu.MRA83, Aradu.KJ61Z, Aradu.8Y5FN, Aradu.R8WW5,
Aradu.YU18J, Aradu.5113I, Aradu.CLU1K, Aradu.3RX0Y, Aradu.7HR5N, Aradu.J21RS, Aradu.F94AN, Aradu.NV5LW, Aradu.3ZE3D, Aradu.XT27J, Aradu.MG2E6, Aradu.77UQZ, Aradu.B0Q1E, Aradu.KN5C0, Aradu.UNE34, Aradu.PC97C, Aradu.GT83F, Aradu.K87HA, Aradu.3P3LL, Aradu.90SID, Aradu.4985V, Aradu.B6T0L, Aradu.E90WK, Aradu.EIY0H, Aradu.S5DK0,
Aradu.M7IZC, Aradu.BI5MM, Aradu.RM7LR, Aradu.HY9UB, Aradu.P04DI, Aradu.DB459, Aradu.LG8J9, Aradu.12NGZ, Aradu.MF3XQ, Aradu.X57ZC, Aradu.ES4A3, Aradu.N9KWN, Aradu.52DEQ, Aradu.MPC8Z, Aradu.54URP, Aradu.DW557, Aradu.43KV4, Aradu.0LP8B, Aradu.J4TMA, Aradu.D1NDC, Aradu.33TZ2, Aradu.IP8J3, Aradu.XN8UJ, Aradu.0NY8Y, Aradu.Q6SJ9,
Aradu.A6Z9S, Aradu.P6P2N, Aradu.BW7AQ, Aradu.DX4UV, Aradu.BG1SG, Aradu.0EG1Y, Aradu.13C05, Aradu.W225Y, Aradu.AQ8KD, Aradu.L19BY, Aradu.X9ZB3, Aradu.VTB62, Aradu.YT5DJ, Aradu.297AK, Aradu.31JVP, Aradu.DZ4WW, Aradu.IVG3B, Aradu.1QJ22, Aradu.8AS2Z, Aradu.633AY, Aradu.T5CVQ, Aradu.5KF99, Aradu.TF8YA, Aradu.G9J75, Aradu.EFI7L,
Aradu.80TC2, Aradu.71LF7, Aradu.316F6, Aradu.0TE6L, Aradu.4VF8F, Aradu.G29LA, Aradu.NMQ1N, Aradu.22HLP, Aradu.HI12Q, Aradu.RH48Z, Aradu.WWM41, Aradu.4HQ1D, Aradu.LZ2MX, Aradu.2C28W, Aradu.EC244, Aradu.17F9C, Aradu.MU261, Aradu.32KIU, Aradu.82T8W, Aradu.ACG3Y, Aradu.C39MI, Aradu.50IM9, Aradu.CT5EJ, Aradu.0GW00, Aradu.J1BZ9,
Aradu.V3NWL, Aradu.1NQ1P, Aradu.7286N, Aradu.SC6RY, Aradu.CLH86, Aradu.4V1L5, Aradu.0M5KE, Aradu.RDH9E, Aradu.BW8X0, Aradu.D7CPW, Aradu.X96SI, Aradu.W8T1W, Aradu.R6IA5, Aradu.A0NLR, Aradu.MVF8Z, Aradu.K3K6M, Aradu.GJ5P4, Aradu.0AW6N, Aradu.553AG, Aradu.B8AD1, Aradu.6EI5D, Aradu.DI7FZ, Aradu.0GS9T, Aradu.G0CUS, Aradu.EQK11,
Aradu.G002W, Aradu.C5HI4, Aradu.IM367, Aradu.BAL6K, Aradu.Q15IZ, Aradu.J8RW0, Aradu.MT63F, Aradu.67X2R, Aradu.B8F0I, Aradu.0FH1C, Aradu.0Q088, Aradu.ZA91W, Aradu.C3HKT, Aradu.IC2R8, Aradu.W4AT4, Aradu.A058G, Aradu.H2UAK, Aradu.RII5F, Aradu.H5F6Z, Aradu.K0D8G, Aradu.ZIF2Z, Aradu.VK692, Aradu.C4M8B, Aradu.MM88P, Aradu.V78GZ,
Aradu.IIE2D, Aradu.F7HI6, Aradu.43LTP, Aradu.45B7A, Aradu.M5D2I, Aradu.X5PRK, Aradu.Z6WR9, Aradu.1W5FD, Aradu.E7WPS, Aradu.Y243E, Aradu.32ETH, Aradu.89MCQ, Aradu.49SWH, Aradu.S5KRH, Aradu.U302W, Aradu.L3NZR, Aradu.46DEV, Aradu.9S6SJ, Aradu.57RVQ, Aradu.B37AA, Aradu.WG7UX, Aradu.VZ29Z, Aradu.E8PJN, Aradu.5B5MS, Aradu.587RT,
Aradu.73S33, Aradu.DX46F, Aradu.GZ1ZI, Aradu.BFJ1U, Aradu.0W9J4, Aradu.0FH35, Aradu.QYX6Q, Aradu.B18E9, Aradu.PZ2PD, Aradu.VX595, Aradu.4M8RF, Aradu.65A7V, Aradu.2TP67, Aradu.BK2FV, Aradu.G6N6R, Aradu.7TE6H, Aradu.D85KR, Aradu.HQ3MZ, Aradu.9CV6N, Aradu.JDT1U, Aradu.HD87I, Aradu.TNC7B, Aradu.CM3KQ, Aradu.JT88V, Aradu.Q0GRU,
Aradu.B11YJ, Aradu.Q9Y83, Aradu.QVM9Q, Aradu.TYG98, Aradu.CU6CK, Aradu.EM86L, Aradu.YU9FQ, Aradu.SCT2A, Aradu.F7LJA, Aradu.16YSS, Aradu.Y5E4B, Aradu.V94NN, Aradu.B1AM6, Aradu.J4F74, Aradu.W7HND, Aradu.ZH2T3, Aradu.8F4WE, Aradu.8V97A, Aradu.Q86QI, Aradu.AJ8PW, Aradu.874YF, Aradu.L2PJY, Aradu.WJ6G7, Aradu.MH6VQ, Aradu.ERU3N,
Aradu.41W58, Aradu.VVL06, Aradu.KFZ2U, Aradu.8IX7E, Aradu.483RE, Aradu.R8WWM, Aradu.44A4W, Aradu.AM8Z8, Aradu.J344V, Aradu.HU8I6, Aradu.K6SYA, Aradu.YP8K9, Aradu.ABK5U, Aradu.6V2BQ, Aradu.46JT4, Aradu.82D3R, Aradu.6PG2V, Aradu.L8P6S, Aradu.E59A8, Aradu.391XK, Aradu.QDY6U, Aradu.DXP84, Aradu.V12AK, Aradu.Q3X7M, Aradu.F99PC,
Aradu.5PW7J, Aradu.D62MZ, Aradu.445PW, Aradu.9Y5KL, Aradu.JN7FR, Aradu.WZ2NF, Aradu.C1C0K, Aradu.I8M07, Aradu.KY33W, Aradu.RWZ7G, Aradu.12FC3, Aradu.JUH3U, Aradu.JT96L, Aradu.LD1LF, Aradu.4FC8R, Aradu.E3LII, Aradu.X66TP, Aradu.YHT13, Aradu.82ZX0, Aradu.Z0H3H, Aradu.A30P3, Aradu.VIF27, Aradu.2C46J, Aradu.CBZ5I, Aradu.NF4A3,
Aradu.5EP67, Aradu.335WD, Aradu.MDC65, Aradu.E090E, Aradu.RHY0Q, Aradu.YJ7IT, Aradu.HY0IE, Aradu.JPL2X, Aradu.M9MA0, Aradu.BZ54T, Aradu.CCH3U, Aradu.F5KZV, Aradu.V10CG, Aradu.J84T4, Aradu.I4VB1, Aradu.G229R, Aradu.VAX36, Aradu.SK8YF, Aradu.J3G31, Aradu.9Q4WD, Aradu.L91ZF, Aradu.A3C36, Aradu.G9XM7, Aradu.SK7C1, Aradu.TPI8X,
Aradu.828K0, Aradu.N3XYC, Aradu.QJL2Q, Aradu.D0CN9, Aradu.DSV3Z, Aradu.UAV1Q, Aradu.E4SD0, Aradu.TLE1X, Aradu.EX5H6, Aradu.5M3S8, Aradu.M33V1, Aradu.N1DAK, Aradu.D7VWN, Aradu.ZZD53, Aradu.KRS56, Aradu.I2X1C, Aradu.U8967, Aradu.5YD67, Aradu.KUT09, Aradu.D3K1L, Aradu.F8AYK, Aradu.FNM4G, Aradu.GVK5Y, Aradu.HAP2B, Aradu.17E6I,
Aradu.C5LP6, Aradu.01TNR, Aradu.U7TY3, Aradu.H13MQ, Aradu.487EP, Aradu.RJW6C, Aradu.1LK5M, Aradu.R93S8, Aradu.X1DZR, Aradu.67AL7, Aradu.98S60, Aradu.QK1RA, Aradu.EZQ2B, Aradu.0D7Q2, Aradu.V2846, Aradu.2IP8A, Aradu.P0D74, Aradu.4BV7T, Aradu.SBB2J, Aradu.HBT8X, Aradu.56GAP, Aradu.UD5RI, Aradu.UG4XW, Aradu.W7DU6, Aradu.XKW8P,
Aradu.B049P, Aradu.QJT30, Aradu.77RZJ, Aradu.SX6G4, Aradu.DUS8H, Aradu.I095N, Aradu.8YW66, Aradu.F59F9, Aradu.PZ3VE, Aradu.WPA2I, Aradu.ZT0IM, Aradu.5154U, Aradu.EQL5I, Aradu.BPI4P, Aradu.T7CCI, Aradu.6HJ87, Aradu.0U7Y0, Aradu.R1DHB, Aradu.5807D, Aradu.RRT20, Aradu.238PM, Aradu.ZUQ2N, Aradu.ZP4FZ, Aradu.DB189, Aradu.XI1G8,
Aradu.NM6MD, Aradu.E2IC0, Aradu.W4C7I, Aradu.W2R6P, Aradu.K8WQA, Aradu.14WTD, Aradu.HL47N, Aradu.CWE2B, Aradu.B5XXI, Aradu.R5E03, Aradu.4RZ6U, Aradu.C7C1R, Aradu.J2EE7, Aradu.NP2NU, Aradu.DXG5L, Aradu.576P8, Aradu.DLG8U, Aradu.39FGL, Aradu.F6V56, Aradu.9K4DA, Aradu.85HS9, Aradu.Y3257, Aradu.IVW7T, Aradu.UK58V, Aradu.LF8KX,
Aradu.3SM7F, Aradu.U4DGM, Aradu.HJX5V, Aradu.K7STL, Aradu.M8FIQ, Aradu.KFR07, Aradu.9IX37, Aradu.AH5QJ, Aradu.EH11Z, Aradu.XQ3M6, Aradu.46JIY, Aradu.76WTQ, Aradu.W9V3C, Aradu.TH3MD, Aradu.88U6W, Aradu.5YY6Q, Aradu.H2NM6, Aradu.MG3NV, Aradu.I92PG, Aradu.210JQ, Aradu.Y2MF6, Aradu.UT1SE, Aradu.K5IJF, Aradu.HU7Y9, Aradu.HQ5ZD,
Aradu.32WD6, Aradu.LL342, Aradu.A3HX3, Aradu.8N3KD, Aradu.4118A, Aradu.PV7AZ, Aradu.R8YHS, Aradu.T80NG, Aradu.VSR7R, Aradu.CDK6C, Aradu.I0IKB, Aradu.UYR4V, Aradu.QQ4AL, Aradu.E74C2, Aradu.1XR4F, Aradu.MU3T6, Aradu.D3YQ8, Aradu.N7KX1, Aradu.NQ6VL, Aradu.HR4SC, Aradu.PD7X7, Aradu.B3VU2, Aradu.UI4ND, Aradu.1SG73, Aradu.7X97K,
Aradu.AK4LW, Aradu.D7VWS, Aradu.C5CLY, Aradu.U3XGI, Aradu.T7N4Z, Aradu.E3FJ7, Aradu.K377L, Aradu.F8T28, Aradu.JKM1G, Aradu.H7PBF, Aradu.9093P, Aradu.U9FDN, Aradu.UCP5H, Aradu.R72MD, Aradu.HH1DZ, Aradu.UVJ1U, Aradu.Y1RGP, Aradu.L1U3V, Aradu.GY90Y, Aradu.PF1K2, Aradu.1AZ9I, Aradu.91FEW, Aradu.4XL1L, Aradu.0HG1Q, Aradu.BYL0B,
Aradu.7QK05, Aradu.99G6F, Aradu.S8QFF, Aradu.NKJ9K, Aradu.P3UTG, Aradu.1RE3L, Aradu.1AP46, Aradu.75JKD, Aradu.SN3II, Aradu.JT5HU, Aradu.RVU0Z, Aradu.0DA8V, Aradu.5HD3X, Aradu.GPR4H, Aradu.QBE0L, Aradu.ZRL0U, Aradu.GIY15, Aradu.4X7WG, Aradu.05TLW, Aradu.BQ4IU, Aradu.L444P, Aradu.F3E02, Aradu.L5CQV, Aradu.X48YR, Aradu.HRY5Q,
Aradu.C6EHZ, Aradu.GX867, Aradu.U4RIV, Aradu.F8VV9, Aradu.TD23D, Aradu.5KB1N, Aradu.47ZLQ, Aradu.C1EEJ, Aradu.Y2F2B, Aradu.Z8SSD, Aradu.WB6IN, Aradu.MCK4G, Aradu.VL57L, Aradu.C9SWB, Aradu.R1EZK, Aradu.I2H3Q, Aradu.503J9, Aradu.0Q76K, Aradu.QBP3Q, Aradu.BU1C4, Aradu.UWD0E, Aradu.J7DHV, Aradu.PQW7I, Aradu.X2Y57, Aradu.AKZ9C,
Aradu.YI8DE, Aradu.1HQ4L, Aradu.PUK9N, Aradu.KRJ36, Aradu.B3U8E, Aradu.E43JR, Aradu.YS2CX, Aradu.ZF4LZ, Aradu.NC21A, Aradu.3CA58, Aradu.KE8EG, Aradu.51ELU, Aradu.YI73Y, Aradu.EGX64, Aradu.V72Z0, Aradu.2J9A4, Aradu.4B9ZF, Aradu.I2J7R, Aradu.EVG5R, Aradu.I4JWW, Aradu.YY1QV, Aradu.CW450, Aradu.H0G14, Aradu.HF69C, Aradu.Z54PV,
Aradu.T36F9, Aradu.U6EGF, Aradu.K642Q, Aradu.6PA1A, Aradu.6A8PR, Aradu.WR98C, Aradu.R9D32, Aradu.VQ5IC, Aradu.V1K3Q, Aradu.B3V05, Aradu.TY4XK, Aradu.U5EYY, Aradu.EG0P5, Aradu.T6ZTX, Aradu.K3PFV, Aradu.J5KR5, Aradu.9K72K, Aradu.NC3JN, Aradu.38ERD, Aradu.Q4ZMZ, Aradu.S0RR4, Aradu.TWB8D, Aradu.DSP6Q, Aradu.H4T6A, Aradu.483IH,
Aradu.IYK5U, Aradu.AF61Z, Aradu.QJ8TP, Aradu.263NP, Aradu.9AX0N, Aradu.MB22Q, Aradu.12LHJ, Aradu.I3I8S, Aradu.M2K9K, Aradu.2P9P8, Aradu.TD3N5, Aradu.Y3E3R, Aradu.LYL2P, Aradu.1UK1U, Aradu.FII5X, Aradu.AU19B, Aradu.X92BA, Aradu.S0JY2, Aradu.K46LN, Aradu.1KE2A, Aradu.L4MG7, Aradu.3Y03A, Aradu.AMZ6I, Aradu.F9633, Aradu.X4KQU,
Aradu.RF4C4, Aradu.I2RY9, Aradu.FZ8T9, Aradu.VG83V, Aradu.2376Y, Aradu.UZ1LE, Aradu.X1DBP, Aradu.6MT8W, Aradu.3N6EN, Aradu.MLY6C, Aradu.AUP8N, Aradu.XXE3N, Aradu.B1PUB, Aradu.Z63IU, Aradu.Y7EQR, Aradu.UX5EF, Aradu.1I64Y, Aradu.AF1Z4, Aradu.X32YA, Aradu.36WJI, Aradu.G6ZSN, Aradu.9G7GM, Aradu.272PC, Aradu.R8N63, Aradu.119MD,
Aradu.Y9Y02, Aradu.IFX48, Aradu.4V3MR, Aradu.B8HIV, Aradu.3PN1P, Aradu.96480, Aradu.KH7TI, Aradu.2S9C5, Aradu.4NW8B, Aradu.1QK3D, Aradu.S8UGC, Aradu.HUS6A, Aradu.768A8, Aradu.60TXP, Aradu.0IN8I, Aradu.1U8JD, Aradu.IE4YY, Aradu.V7PDA, Aradu.C3QXP, Aradu.N7SYS, Aradu.69EX1, Aradu.6V1RT, Aradu.T8J76, Aradu.Q6DNK, Aradu.786V9,
Aradu.227HP, Aradu.4HN2L, Aradu.IQ5U2, Aradu.NQ7IA, Aradu.5E0HP, Aradu.NE93Q, Aradu.K2H1T, Aradu.D4CJV, Aradu.L37KG, Aradu.XZ0HK, Aradu.NJS29, Aradu.V2F60, Aradu.H1AVN, Aradu.8E0AS, Aradu.N7MUQ, Aradu.T0SVM, Aradu.2PT1E, Aradu.YX17V, Aradu.DUK07, Aradu.G44IN, Aradu.U885W, Aradu.RI2HJ, Aradu.805L3, Aradu.88KLW, Aradu.7Q819,
Aradu.G8KED, Aradu.A24GM, Aradu.SF8G0, Aradu.KXA2K, Aradu.GGX7F, Aradu.NS10G, Aradu.1TW81, Aradu.15R8P, Aradu.8G9MK, Aradu.K2ZWU, Aradu.E8GA8, Aradu.IN3UA, Aradu.03JH0, Aradu.S6K6E, Aradu.X40UJ, Aradu.305W9, Aradu.VRB77, Aradu.V9DL7, Aradu.PJR1P, Aradu.E31KW, Aradu.810XL, Aradu.D8LT2, Aradu.UM04G, Aradu.PFN0Q, Aradu.HN39D,
Aradu.4F80T, Aradu.TBW39, Aradu.3YV41, Aradu.37QTV, Aradu.G7JI6, Aradu.7AF56, Aradu.X7855, Aradu.Y5NKJ, Aradu.C18TC, Aradu.85G1X, Aradu.PWY6M, Aradu.QR8IL, Aradu.P58HN, Aradu.592LJ, Aradu.M4V5T, Aradu.C0KMT, Aradu.HD6BX, Aradu.XDS84, Aradu.WD0X8, Aradu.079IW, Aradu.9HU91, Aradu.E9E3Y, Aradu.EF798, Aradu.BR82S, Aradu.A4KG4,
Aradu.41S2L, Aradu.2B8XJ, Aradu.Q097W, Aradu.TK9MK, Aradu.BD9UN, Aradu.3GN04, Aradu.QIJ5B, Aradu.VHQ7F, Aradu.0V2J5, Aradu.8G9XJ, Aradu.TVQ04, Aradu.VM38K, Aradu.1Q04P, Aradu.8PM8C, Aradu.1E4K3, Aradu.21GXE, Aradu.Y66CW, Aradu.YMP6T, Aradu.Z5U1L, Aradu.VK9C2, Aradu.W9V2Q, Aradu.Z3V4L, Aradu.BDU48, Aradu.YF31D, Aradu.UF7QH,
Aradu.S7JJM, Aradu.IK8TA, Aradu.B6QUM, Aradu.UZ3UX, Aradu.391NK, Aradu.X306H, Aradu.D3UE4, Aradu.P31VC, Aradu.CD5BK, Aradu.AA33X, Aradu.M8IZW, Aradu.KNJ6Q, Aradu.C0JUH, Aradu.9S3Z5, Aradu.EEM8I, Aradu.J7J24, Aradu.7K688, Aradu.CY8HB, Aradu.G97XD, Aradu.GU3KU, Aradu.B0LM9, Aradu.L6GSR, Aradu.WE6GV, Aradu.Q1VUR, Aradu.G83GV,
Aradu.4SC3E, Aradu.R77ZC, Aradu.YQM8E, Aradu.L9R8I, Aradu.22KJ4, Aradu.K5XXN, Aradu.5YJ13, Aradu.W6JZF, Aradu.875VG, Aradu.23T7H, Aradu.97NB9, Aradu.T7WLR, Aradu.208PX, Aradu.U3ACN, Aradu.QU4G5, Aradu.94WDB, Aradu.4KE49, Aradu.81F1J, Aradu.MZ8KS, Aradu.J19N0, Aradu.JQ5JF, Aradu.XPB0N, Aradu.TE7Z6, Aradu.NB660, Aradu.211QZ,
Aradu.1195M, Aradu.577R9, Aradu.8H6MC, Aradu.W5QPS, Aradu.A2JT0, Aradu.TKT5W, Aradu.N19AE, Aradu.TC9Z0, Aradu.RM1RY, Aradu.20BQE, Aradu.VXN4X, Aradu.TTS0W, Aradu.IHP24, Aradu.SL14E, Aradu.33DTZ, Aradu.EIZ7B, Aradu.B47VE, Aradu.G0GR3, Aradu.9K5PT, Aradu.JV6V7, Aradu.P8LZ2, Aradu.DG7AI, Aradu.F018C, Aradu.CZ6VC, Aradu.N9BYV,
Aradu.R8T0J, Aradu.YRI3B, Aradu.AF9V9, Aradu.AB0SU, Aradu.ZM0JI, Aradu.WDM6Y, Aradu.M0QIZ, Aradu.UE7BN, Aradu.UU95G, Aradu.F7BLG, Aradu.Q8U49, Aradu.Z0JID, Aradu.4S34G, Aradu.88298, Aradu.XJ1LM, Aradu.X8TIY, Aradu.BP50D, Aradu.R5ETG, Aradu.NQC1T, Aradu.VHJ4V, Aradu.RYD0R, Aradu.P9SSQ, Aradu.L3NRF, Aradu.WJ22Z, Aradu.ILW4M,
Aradu.W51XH, Aradu.033W0, Aradu.T8SPL, Aradu.WV00J, Aradu.SVL8Q, Aradu.NL01W, Aradu.9H0MY, Aradu.UFI55, Aradu.60D44, Aradu.M7213, Aradu.YQU8F, Aradu.WSW8I, Aradu.8N87B, Aradu.48UVV, Aradu.1C5Z6, Aradu.82HKY, Aradu.Z75EP, Aradu.F8DL0, Aradu.DT5AJ, Aradu.A9I6U, Aradu.2J95E, Aradu.Q5NNZ, Aradu.8L7AC, Aradu.7F8WJ, Aradu.LA4Y6,
Aradu.K8VCN, Aradu.9DS9L, Aradu.X98SB, Aradu.763L8, Aradu.D0URU, Aradu.SL7YW, Aradu.DB14S, Aradu.Z5PZW, Aradu.5GH1I, Aradu.Q3XZJ, Aradu.64PSN, Aradu.8Z9JB, Aradu.PS9KR, Aradu.YM3GU, Aradu.3MX9T, Aradu.QAX8X, Aradu.AJ40W, Aradu.9E8FC, Aradu.U64PV, Aradu.93R3L, Aradu.6EJ01, Aradu.98E6W, Aradu.5W209, Aradu.IC47R, Aradu.8VS8G,
Aradu.3LP61, Aradu.F950M, Aradu.7LZ09, Aradu.E3GM7, Aradu.L1GC4, Aradu.MF6JY, Aradu.CU6BX, Aradu.647P3, Aradu.ILV67, Aradu.XY8KB, Aradu.96WXG, Aradu.CCT0A, Aradu.1P9QZ, Aradu.YXJ1Q, Aradu.1A9HL, Aradu.XW0SE, Aradu.BR9PD, Aradu.UIY3A, Aradu.N8L6L, Aradu.08LP0, Aradu.P6497, Aradu.39N7S, Aradu.S5JGZ, Aradu.A5ZEI, Aradu.6H2KK,
Aradu.ZE30N, Aradu.SA87E, Aradu.N44D1, Aradu.BTC26, Aradu.KGT5H, Aradu.WL7ND, Aradu.X6AKD, Aradu.XZ1ZW, Aradu.D8H5F, Aradu.Q4TAZ, Aradu.60HCE, Aradu.86HMY, Aradu.K952B, Aradu.95F2Q, Aradu.1XJ5E, Aradu.06LYN, Aradu.34WJ4, Aradu.HLP3A, Aradu.V2ZD5, Aradu.1H6YX, Aradu.CZM52, Aradu.Z9Z80, Aradu.FA7CN, Aradu.BW4Q6, Aradu.3X2EP,
Aradu.EJ89F, Aradu.B3YY0, Aradu.W3DJ8, Aradu.RGB1G, Aradu.2I2C0, Aradu.A02C7, Aradu.YLP17, Aradu.KYE4X, Aradu.71KHZ, Aradu.W33LT, Aradu.3Z948, Aradu.E8RZK, Aradu.LDN76, Aradu.L8GIZ, Aradu.P9DL7, Aradu.ENP37, Aradu.81HXK, Aradu.2Z92T, Aradu.FL84V, Aradu.A65UP, Aradu.6A07N, Aradu.CS9YX, Aradu.IBN7N, Aradu.NR3XC, Aradu.EDD9R,
Aradu.MT30J, Aradu.K9AUA, Aradu.B41M6, Aradu.XAQ5U, Aradu.L955A, Aradu.79P2D, Aradu.C5XQX, Aradu.4U54R, Aradu.G1Z6G, Aradu.87CKY, Aradu.K358E, Aradu.FE1BY, Aradu.HNV5C, Aradu.I977L, Aradu.97X4A, Aradu.1M2X1, Aradu.IM5C6, Aradu.QL7M2, Aradu.M1SM6, Aradu.AP1SL, Aradu.9LK7Y, Aradu.D3JBM, Aradu.199NZ, Aradu.X290U, Aradu.SMN7V,
Aradu.KEC4P, Aradu.F5PYX, Aradu.CKL6Y, Aradu.QNZ9U, Aradu.XLG3S, Aradu.BV9FL, Aradu.A45R9, Aradu.37Y9L, Aradu.7PG44, Aradu.X3GYY, Aradu.V9ZMC, Aradu.L2YDJ, Aradu.W0L6I, Aradu.G89CP, Aradu.G5E45, Aradu.MM1TL, Aradu.8G4YR, Aradu.0A7CN, Aradu.8A153, Aradu.E8TID, Aradu.Z6X3K, Aradu.FSA40, Aradu.F91BE, Aradu.GHK20, Aradu.87YLX,
Aradu.KIL95, Aradu.9D49Q, Aradu.JU2B9, Aradu.XAX6Y, Aradu.DSS3T, Aradu.X98V4, Aradu.3ZF9R, Aradu.EHV74, Aradu.DN8FJ, Aradu.GGH8Z, Aradu.A9QYT, Aradu.20ZSN, Aradu.1SD0Q, Aradu.8Y02T, Aradu.E5HF7, Aradu.1H7JT, Aradu.EFX4S, Aradu.6E0QJ, Aradu.H3EF7, Aradu.QE1YJ, Aradu.LD35V, Aradu.AL954, Aradu.A40JI, Aradu.LDU5X, Aradu.495R5,
Aradu.7X826, Aradu.Z074S, Aradu.EDQ3S, Aradu.7ZE2Y, Aradu.K6WU9, Aradu.389JN, Aradu.BM68M, Aradu.VJQ99, Aradu.4R68R, Aradu.H9IK5, Aradu.KG4JJ, Aradu.W3QXJ, Aradu.U6NRZ, Aradu.RB4NT, Aradu.81YZS, Aradu.KAQ16, Aradu.T4HI5, Aradu.95B31, Aradu.HA41X, Aradu.C6Z0L, Aradu.E0E05, Aradu.SZ9LD, Aradu.BJE69, Aradu.TP0P3, Aradu.RZL7M,
Aradu.PLE89, Aradu.358EA, Aradu.776HY, Aradu.TE25W, Aradu.1ES3P, Aradu.SKD57, Aradu.65YWZ, Aradu.U526H, Aradu.S0S2R, Aradu.YD7VI, Aradu.LX81E, Aradu.G8WIE, Aradu.RW3FA, Aradu.7A2KY, Aradu.28KIR, Aradu.UCP9G, Aradu.1QN19, Aradu.XA4Z5, Aradu.2Z4VA, Aradu.C8Z10, Aradu.A1BAQ, Aradu.JS58N, Aradu.8NU5X, Aradu.28N0X, Aradu.6T94Y,
Aradu.I6GF3, Aradu.D130L, Aradu.P6KKE, Aradu.94T7Q, Aradu.YY2KJ, Aradu.9IM77, Aradu.WRA79, Aradu.TL6Z3, Aradu.V5XVE, Aradu.5I3AZ, Aradu.X91JK, Aradu.19KPD, Aradu.1Y13Q, Aradu.8H45I, Aradu.BJU81, Aradu.M1TGK, Aradu.N7QSL, Aradu.Z5F79, Aradu.3YX15, Aradu.WLL49, Aradu.TP7EZ, Aradu.MQ2Y0, Aradu.80W6E, Aradu.CJP5L, Aradu.I3FT0,
Aradu.SEK56, Aradu.YKI1K, Aradu.HXK3I, Aradu.A9V55, Aradu.T35V4, Aradu.7G515, Aradu.P8BUT, Aradu.SGL0J, Aradu.ZTP4W, Aradu.FF6JW, Aradu.B1NGL, Aradu.XV5NB, Aradu.44KEY, Aradu.J5BIS, Aradu.R3T9A, Aradu.P4UQH, Aradu.9MQ2E, Aradu.HL0I9, Aradu.A8CMT, Aradu.81WTS, Aradu.DW2WM, Aradu.EEL10, Aradu.LRB4S, Aradu.81LXC, Aradu.BK33F,
Aradu.FN64Q, Aradu.A9U89, Aradu.2QP6S, Aradu.LBN5G, Aradu.R6QWA, Aradu.89TY1, Aradu.GI0SK, Aradu.869PM, Aradu.S66GY, Aradu.1IX81, Aradu.R6A9X, Aradu.98K4P, Aradu.WVC4I, Aradu.MJ4G9, Aradu.2AD6G, Aradu.6C90Z, Aradu.8VB5P, Aradu.T2X3V, Aradu.I60KT, Aradu.PX3ED, Aradu.R2VGA, Aradu.ND96S, Aradu.360EG, Aradu.Z539W, Aradu.SA3A5,
Aradu.ZI0DW, Aradu.N9KIE, Aradu.56IA0, Aradu.BP4FZ, Aradu.W3ELN, Aradu.M07LR, Aradu.E4KVL, Aradu.X4VGS, Aradu.J4Z1M, Aradu.V45SG, Aradu.7NM14, Aradu.07V9Z, Aradu.9ZG2N, Aradu.G5UQY, Aradu.TJC58, Aradu.W1RLW, Aradu.E5SUC, Aradu.T5RWU, Aradu.P8DJL, Aradu.U9VNN, Aradu.JTL4U, Aradu.M6G8C, Aradu.DZ74W, Aradu.FWL77, Aradu.P0D9D,
Aradu.W67TR, Aradu.SV14W, Aradu.ZUE9T, Aradu.747H9, Aradu.UZJ7G, Aradu.B561I, Aradu.CR7QY, Aradu.13KUE, Aradu.KST3G, Aradu.S8DR6, Aradu.2XK2K, Aradu.9S6ZF, Aradu.H7N7M, Aradu.VV0JI, Aradu.AM9Z8, Aradu.FR57X, Aradu.XM2GR, Aradu.JKX0H, Aradu.HZK0U, Aradu.87L5M, Aradu.W0IFK, Aradu.XA7KS, Aradu.UEE29, Aradu.B1N85, Aradu.EH1GZ,
Aradu.BS86S, Aradu.KQE3Z, Aradu.V6S85, Aradu.BLP4A, Aradu.LG4K6, Aradu.8Z0DT, Aradu.1124E, Aradu.3LA4T, Aradu.XUL08, Aradu.S581X, Aradu.13QFQ, Aradu.M1TJ7, Aradu.S2QQ6, Aradu.DVU64, Aradu.GFZ1X, Aradu.FN4CD, Aradu.4C314, Aradu.S2FKH, Aradu.1BQ6M, Aradu.4CY1Q, Aradu.ZRM2P, Aradu.VPI5X, Aradu.Z0PKA, Aradu.8T4QK, Aradu.CQF8J,
Aradu.R1SGR, Aradu.ISC8Z, Aradu.YB0RJ, Aradu.FY8RY, Aradu.JTL52, Aradu.P7GHY, Aradu.PLD9H, Aradu.JTV49, Aradu.ZBA73, Aradu.GGI7X, Aradu.QCT1V, Aradu.PJ77P, Aradu.Y5B7U, Aradu.9GE5D, Aradu.7T0LR, Aradu.8D1HB, Aradu.74FC8, Aradu.S2SYE, Aradu.PH2Y8, Aradu.3P75R, Aradu.6ME48, Aradu.4SA47, Aradu.CNV3Q, Aradu.N21E2, Aradu.U6ZP1,
Aradu.68MCI, Aradu.X3MYC, Aradu.V8FCP, Aradu.M6MWE, Aradu.MF0NZ, Aradu.2MS2X, Aradu.S9A7Z, Aradu.DA52Z, Aradu.Y2W8P, Aradu.17R9J, Aradu.S6F46, Aradu.398M8, Aradu.PXT5K, Aradu.3J46P, Aradu.01KLL, Aradu.D8GL6, Aradu.4X7S1, Aradu.A61EY, Aradu.CXZ9C, Aradu.GY69Q, Aradu.56ZVJ, Aradu.B0TIL, Aradu.EDM0A, Aradu.6T298, Aradu.XR3QS,
Aradu.MBE19, Aradu.I17CD, Aradu.CD5NI, Aradu.M2S5L, Aradu.Y5XYT, Aradu.IX66Z, Aradu.9307A, Aradu.MUV3V, Aradu.T1JBX, Aradu.H51HL, Aradu.N4Y9K, Aradu.P3MY8, Aradu.LG4RX, Aradu.D1XMH, Aradu.8M02Z, Aradu.SIH82, Aradu.87LE7, Aradu.MG0GH, Aradu.ZBX3Z, Aradu.8YR6B, Aradu.6L4QF, Aradu.465EC, Aradu.YXS2M, Aradu.724TL, Aradu.PS0VX,
Aradu.K1AQY, Aradu.YY72S, Aradu.48XVH, Aradu.C2ZS5, Aradu.G1KN3, Aradu.4Z62M, Aradu.NVB9V, Aradu.FK3YK, Aradu.3ZV15, Aradu.P0AHC, Aradu.N2LMY, Aradu.27T3V, Aradu.W5GQC, Aradu.4B6K6, Aradu.07ACF, Aradu.HDY8S, Aradu.TX0HG, Aradu.C0NTR, Aradu.FUZ99, Aradu.R9Y5X, Aradu.D3YFW, Aradu.VH05G, Aradu.QIM4A, Aradu.IZA6Y, Aradu.H7I4I,
Aradu.SM8CD, Aradu.8PH35, Aradu.0124J, Aradu.0X6PQ, Aradu.D0LFL, Aradu.5MH8T, Aradu.IW38R, Aradu.59FK4, Aradu.KR38X, Aradu.R3QHB, Aradu.EHB8R, Aradu.U4SQQ, Aradu.0S9KB, Aradu.B5T68, Aradu.BV3MF, Aradu.LD8QN, Aradu.JKI99, Aradu.77IXI, Aradu.XC0HA, Aradu.P00EQ, Aradu.BS4CZ, Aradu.Z5YB0, Aradu.V45Z7, Aradu.7UK97, Aradu.DE67Z,
Aradu.W7NWN, Aradu.650M8, Aradu.R5LYU, Aradu.CGJ7A, Aradu.0L548, Aradu.Z8KTC, Aradu.7J2XB, Aradu.5G6NQ, Aradu.DG23U, Aradu.6PU2S, Aradu.WB5VJ, Aradu.92YUM, Aradu.RR1FI, Aradu.GW63C, Aradu.3K6QL, Aradu.03WW6, Aradu.UL8XP, Aradu.DRU4H, Aradu.VE0KU, Aradu.A6TP6, Aradu.0GP4E, Aradu.S0871, Aradu.TRQ75, Aradu.U9AJJ, Aradu.BH13B

Regulon: Aradu.7E2JG targets
